PlantSEED subsystem: Lignin biosynthesis

Organism: Malus domestica. PlantSEED functional roles with their genes and reactions; genes were assigned by protein similarity to curated Arabidopsis enzymes.

Phenylalanine ammonia-lyase (EC 4.3.1.24)
  genes: MDP0000787168, MDP0000272179, MDP0000319806, MDP0000191304, MDP0000273345, MDP0000388769, MDP0000261492, MDP0000139075, MDP0000668828
  L-Phenylalanine <=> NH3 + (E)-Cinnamate
  L-Tyrosine => NH3 + 4-Coumarate
Trans-cinnamate 4-monooxygenase (EC 1.14.13.11)
  genes: MDP0000122273, MDP0000225698, MDP0000229348, MDP0000219895, MDP0000602841
  NADPH + O2 + H+ + (E)-Cinnamate => H2O + NADP + 4-Coumarate
4-coumarate--CoA ligase (EC 6.2.1.12)
  genes: MDP0000260512, MDP0000122603, MDP0000295794, MDP0000229529, MDP0000293578, MDP0000691789
  ATP + CoA + Ferulate <=> PPi + AMP + Feruloyl-CoA
  ATP + CoA + Caffeate <=> PPi + AMP + Caffeoyl-CoA
  ATP + CoA + 4-Coumarate <=> PPi + AMP + 4-Coumaroyl-CoA
  ATP + CoA + (E)-Cinnamate <=> PPi + AMP + Cinnamoyl-CoA
Chalcone synthase (EC 2.3.1.74)
  genes: MDP0000529287, MDP0000686666, MDP0000287919, MDP0000716308, MDP0000385168, MDP0000686661, MDP0000257119, MDP0000641583, MDP0000432621, MDP0000302905, MDP0000126567, MDP0000573540, MDP0000208899, MDP0000168735, MDP0000137655, MDP0000575740
  3 H+ + 3 Malonyl-CoA + 4-Coumaroyl-CoA => 4 CoA + 3 CO2 + Isosalipurpol
5-O-(4-coumaroyl)-D-quinate/shikimate 3'-hydroxylase (EC 1.14.13.36)
  genes: MDP0000303059, MDP0000466557, MDP0000287029, MDP0000297862, MDP0000836708, MDP0000178164, MDP0000563553, MDP0000296018, MDP0000279706, MDP0000302012, MDP0000533607, MDP0000428573, MDP0000169560
  NADPH + O2 + H+ + 4-Coumarate => H2O + NADP + Caffeate
  NADPH + O2 + H+ + p-Coumaroyl quinic acid => H2O + NADP + Chlorogenate
  NADPH + O2 + H+ + 4-Coumaroylshikimate => H2O + NADP + caffeoylshikimate
Caffeoyl-CoA O-methyltransferase (EC 2.1.1.104)
  genes: MDP0000882127, MDP0000226279, MDP0000246535, MDP0000315877, MDP0000011994, MDP0000128578, MDP0000182100, MDP0000474502, MDP0000239428, MDP0000601800, MDP0000909548, MDP0000310987, MDP0000901982, MDP0000655868
  S-Adenosyl-L-methionine + Caffeoyl-CoA <=> S-Adenosyl-homocysteine + H+ + Feruloyl-CoA
Tyramine N-feruloyltransferase (EC 2.3.1.110)
  genes: MDP0000781028
  Feruloyl-CoA + Tyramine <=> CoA + H+ + N-Feruloyltyramine
Extradiol ring-cleavage dioxygenase [caffealdehyde, other] (EC 1.13.-.-)
  genes: MDP0000719836, MDP0000190824, MDP0000166704
  O2 + L-Dopa => H+ + 4-(L-Alanin-3-yl)-2-hydroxy-cis,cis-muconate 6-semialdehyde
Flavonoid 3'-monooxygenase (EC 1.14.13.21)
  genes: MDP0000209633, MDP0000310546, MDP0000202792, MDP0000286933, MDP0000127182, MDP0000190489, MDP0000279653, MDP0000285531, MDP0000275191, MDP0000260301, MDP0000285931, MDP0000531454, MDP0000152900, MDP0000205306, MDP0000256812, MDP0000182000, MDP0000924909, MDP0000398093, MDP0000286875, MDP0000149697, MDP0000528246, MDP0000616265, MDP0000193880, MDP0000308997, MDP0000199922
  NADPH + O2 + H+ + Naringenin => H2O + NADP + Eriodictyol
  NADPH + O2 + H+ + Naringenin => H2O + NADP + Eriodictyol
Cinnamyl alcohol dehydrogenase/reductase (EC 1.1.1.195)
  genes: MDP0000448602, MDP0000258343, MDP0000858930, MDP0000304244, MDP0000222499, MDP0000283710, MDP0000272295, MDP0000804949, MDP0000123993, MDP0000724012, MDP0000181490, MDP0000162456, MDP0000720815, MDP0000466109, MDP0000164361, MDP0000641001, MDP0000226540, MDP0000737403, MDP0000660991, MDP0000216707, MDP0000185471, MDP0000910818, MDP0000195859, MDP0000156569, MDP0000888328, MDP0000149541, MDP0000274423, MDP0000037251, MDP0000609114, MDP0000272102, MDP0000077353, MDP0000171905, MDP0000131377
  NADP + Coniferol <=> NADPH + H+ + Ferulaldehyde
  NADPH + H+ + p-Coumaraldehyde <=> NADP + p-Coumaryl alcohol
  NADPH + H+ + Sinapaldehyde <=> NADP + Sinapyl alcohol
Cinnamoyl-CoA reductase (EC 1.2.1.44)
  genes: MDP0000268045, MDP0000322755
  NADPH + H+ + 4-Coumaroyl-CoA <=> NADP + CoA + p-Coumaraldehyde
  NADP + CoA + Ferulaldehyde <=> NADPH + H+ + Feruloyl-CoA
Coniferyl-alcohol and sinapyl-alcohol glucosyltransferase (EC 2.4.1.111)
  genes: MDP0000251883, MDP0000244946, MDP0000818140, MDP0000248148, MDP0000312545, MDP0000600192, MDP0000135820, MDP0000933711
  UDP-glucose + Dihydroconiferyl alcohol => UDP + H+ + dihydroconiferyl alcohol glucoside
  UDP-glucose + Sinapaldehyde => UDP + H+ + sinapaldehyde glucoside
  UDP-glucose + Ferulaldehyde => UDP + H+ + coniferaldehyde glucoside
  UDP-glucose + Sinapyl alcohol => UDP + H+ + Syringin
  UDP-glucose + Coniferol => UDP + H+ + Coniferin
Shikimate O-hydroxycinnamoyltransferase (EC 2.3.1.133)
  genes: MDP0000130118, MDP0000214746, MDP0000261618, MDP0000303816, MDP0000160216, MDP0000188324, MDP0000297585, MDP0000181342, MDP0000371737, MDP0000153269, MDP0000307780, MDP0000851389, MDP0000639570, MDP0000264424
  Quinate + Caffeoyl-CoA <=> CoA + Chlorogenate
  4-Coumaroyl-CoA + Shikimate <=> CoA + 4-Coumaroylshikimate
  CoA + caffeoylshikimate <=> Caffeoyl-CoA + Shikimate
  CoA + p-Coumaroyl quinic acid => 4-Coumaroyl-CoA + Quinate
Peroxidase (EC 1.11.1.7)
  genes: MDP0000289293, MDP0000849735, MDP0000266658, MDP0000620579, MDP0000901541, MDP0000206768, MDP0000317633, MDP0000128576, MDP0000176436, MDP0000642832, MDP0000120959, MDP0000166657, MDP0000172233, MDP0000161980, MDP0000272643, MDP0000572590, MDP0000100978, MDP0000229817, MDP0000187332, MDP0000175043, MDP0000692824, MDP0000276635, MDP0000451182, MDP0000628330, MDP0000449389, MDP0000643021, MDP0000259236, MDP0000142485, MDP0000136398, MDP0000581957, MDP0000612477, MDP0000284799, MDP0000672440, MDP0000264519, MDP0000711336, MDP0000216403, MDP0000137752, MDP0000598572, MDP0000422036, MDP0000678562, MDP0000514027, MDP0000206714, MDP0000684133, MDP0000139136, MDP0000493703, MDP0000299137, MDP0000150498, MDP0000301573, MDP0000136412, MDP0000515971, MDP0000843352, MDP0000221335, MDP0000616804, MDP0000422210, MDP0000184865, MDP0000298078, MDP0000282302, MDP0000198353, MDP0000166309, MDP0000525211, MDP0000280662, MDP0000743939, MDP0000178939, MDP0000280527, MDP0000122663, MDP0000209189, MDP0000802295, MDP0000283650, MDP0000810732, MDP0000516992, MDP0000481550, MDP0000198792, MDP0000629636, MDP0000279767, MDP0000179781, MDP0000784300, MDP0000306867, MDP0000788664, MDP0000318348, MDP0000319048, MDP0000213934, MDP0000770103, MDP0000156208, MDP0000243237, MDP0000245389, MDP0000251282, MDP0000151864, MDP0000253572, MDP0000761145, MDP0000250833, MDP0000235672, MDP0000218284, MDP0000609381, MDP0000208213, MDP0000312095, MDP0000875867, MDP0000149327, MDP0000509949, MDP0000862126, MDP0000907855, MDP0000481774, MDP0000136171, MDP0000128632, MDP0000128631, MDP0000284815, MDP0000133686, MDP0000501770, MDP0000501768, MDP0000527985, MDP0000447120, MDP0000951389, MDP0000300218, MDP0000727958, MDP0000292921, MDP0000264098, MDP0000165724, MDP0000233961, MDP0000220665, MDP0000208152, MDP0000154541, MDP0000128130, MDP0000611163, MDP0000215414, MDP0000539299, MDP0000318968, MDP0000304318, MDP0000706473, MDP0000226365, MDP0000448302, MDP0000301828, MDP0000307736, MDP0000289090, MDP0000129944, MDP0000138382, MDP0000153532, MDP0000121837, MDP0000211003, MDP0000153101, MDP0000136869, MDP0000136423, MDP0000488361
  H2O2 + Phenolic-Donors <=> 2 H2O + 2 Phenoxyl-rad-of-phenolic-donors
Ferulate-5-hydroxylase (EC 1.14.13.-)
  genes: MDP0000563385, MDP0000750217, MDP0000800322
  NADPH + O2 + H+ + Ferulaldehyde => H2O + NADP + 5-Hydroxyconiferaldehyde
  NADPH + O2 + H+ + Ferulate => H2O + NADP + 5-Hydroxyferulate

Class: Cell wall

MetaCyc pathways covered: coniferin metabolism; free phenylpropanoid acid biosynthesis; phenylpropanoid biosynthesis; monolignol glucosides biosynthesis